MapMan bin: Protein homeostasis > protein quality control > plastidial Hsp70 chaperone system > chaperone (cpHsc70)
Species: Aegilops tauschii
Database: MapMan bin assignment (PLAZA 5.0)
Identifier: 19.1.4.1
Parent bin: Protein homeostasis > protein quality control > plastidial Hsp70 chaperone system

Genes assigned to this bin (2):
- AET1Gv20328300
- AET5Gv20312000
